# Cell wall organisation > hemicellulose > xylan > biosynthesis > glucuronosyltransferase activities

Organism: Setaria viridis
Source: MapMan bin assignment (PLAZA 5.0)

Cell wall organisation > hemicellulose > xylan > biosynthesis > glucuronosyltransferase activities > glucuronosyltransferase (GUX) (5):
- LOC117840653 (UDP-glucuronate:xylan alpha-glucuronosyltransferase 2)
- LOC117842954 (UDP-glucuronate:xylan alpha-glucuronosyltransferase 1)
- LOC117850879 (UDP-glucuronate:xylan alpha-glucuronosyltransferase 1)
- LOC117856108 (UDP-glucuronate:xylan alpha-glucuronosyltransferase 1)
- LOC117858801 (UDP-glucuronate:xylan alpha-glucuronosyltransferase 1)

Cell wall organisation > hemicellulose > xylan > biosynthesis > glucuronosyltransferase activities > glucuronoxylan glucuronosyltransferase (IRX7) (1):
LOC117839174

Identifier: 21.2.2.1.2
Parent bin: Cell wall organisation > hemicellulose > xylan > biosynthesis
Child terms with annotated genes: Cell wall organisation > hemicellulose > xylan > biosynthesis > glucuronosyltransferase activities > glucuronosyltransferase (GUX) (5); Cell wall organisation > hemicellulose > xylan > biosynthesis > glucuronosyltransferase activities > glucuronoxylan glucuronosyltransferase (IRX7) (1)
